L-lysine biosynthesis via DAP pathway in Weissella coleopterorum

Class: Amino-acid biosynthesis. Proteins placed by automatic annotation (unreviewed entries).

Sub-pathway: LL-2,6-diaminopimelate from (S)-tetrahydrodipicolinate (succinylase route)
Step 3 of 3: succinyl-diaminopimelate desuccinylase (EC 3.5.1.18). Genes: G7084_00970 (A0A6G8AYD8)
  N-succinyl-(2S,6S)-2,6-diaminopimelate + H2O = (2S,6S)-2,6-diaminopimelate + succinate [RHEA:22608]
